(R)-mevalonate biosynthesis in Colocasia esculenta

Class: Metabolic intermediate biosynthesis. Proteins placed by automatic annotation (unreviewed entries).

Sub-pathway: (R)-mevalonate from acetyl-CoA
Step 2 of 3: hydroxymethylglutaryl-CoA synthase (EC 2.3.3.10). Genes: Taro_046997 (A0A843X6Q9)
  acetoacetyl-CoA + acetyl-CoA + H2O = (3S)-3-hydroxy-3-methylglutaryl-CoA + CoA + H(+) [RHEA:10188]
Step 3 of 3: hydroxymethylglutaryl-CoA reductase (NADPH) (EC 1.1.1.34). Genes: Taro_002396 (A0A843TKP9)
  (R)-mevalonate + 2 NADP(+) + CoA = (3S)-3-hydroxy-3-methylglutaryl-CoA + 2 NADPH + 2 H(+) [RHEA:15989]

Not placed at a step:
Other members. Genes: Taro_002306 (A0A843TCC2), Taro_005556 (A0A843TQ82)
